Vesicle trafficking > post-Golgi trafficking > vesicle tethering > GARP/EARP complexes > component VPS52/POK
Utricularia gibba, MapMan bin assignment (PLAZA 5.0)

Identifier: 22.3.4.8.2
Parent bin: Vesicle trafficking > post-Golgi trafficking > vesicle tethering > GARP/EARP complexes

Genes assigned to this bin (1):
- unitig_37.g12692
